Lelliottia_amnigena_S37_bc37_testmultiplegenomes (TheMEMOLab/SalmonMicrobialGenomeAtlas_SMGA), a genome-scale metabolic model of Lelliottia amnigena: subsystems with one or two reactions
The model file names no subsystems; reactions are grouped by the subsystem or pathway that their identifiers have in BiGG, VMH, KEGG or MetaCyc, so a group may be only a fragment of its pathway.

(aminomethyl)phosphonate degradation
- H2O + Diphosphate → H+ + 2 Phosphate in the cytosol. diphosphate phosphohydrolase (EC 3.6.1.1), encoded by Lelliottia_amnigena_S37_bc37__testmultiplegenomes.RAST.CDS.3765 or Lelliottia_amnigena_S37_bc37__testmultiplegenomes.RAST.CDS.1074.

iron reduction and absorption
- H+ + 2 Fe2+ + Nicotinamide adenine dinucleotide ⇌ 2 Iron (Fe3+) + Nicotinamide adenine dinucleotide - reduced in the cytosol. Fe2 plus NAD plus oxidoreductase (EC 1.16.1.7), encoded by unknown gene.

pyruvate fermentation to acetate and lactate I
- Pyruvate + Nicotinamide adenine dinucleotide + Coenzyme A → CO2 + Nicotinamide adenine dinucleotide - reduced + Acetyl-CoA in the cytosol. pyruvate NAD plus 2 oxidoreductase CoA acetylating (EC 1.2.1.-, 1.2.1.M10, 1.2.4.1), encoded by (Lelliottia_amnigena_S37_bc37__testmultiplegenomes.RAST.CDS.668 or Lelliottia_amnigena_S37_bc37__testmultiplegenomes.RAST.CDS.667) or (Lelliottia_amnigena_S37_bc37__testmultiplegenomes.RAST.CDS.671 or Lelliottia_amnigena_S37_bc37__testmultiplegenomes.RAST.CDS.670) or (Lelliottia_amnigena_S37_bc37__testmultiplegenomes.RAST.CDS.668 or Lelliottia_amnigena_S37_bc37__testmultiplegenomes.RAST.CDS.667) or Lelliottia_amnigena_S37_bc37__testmultiplegenomes.RAST.CDS.669.

pyruvate fermentation to ethanol II
- H+ + Pyruvate → CO2 + Acetaldehyde in the cytosol. pyruvate carboxy lyase acetaldehyde forming (EC 4.1.1.1), encoded by Lelliottia_amnigena_S37_bc37__testmultiplegenomes.RAST.CDS.5141 or Lelliottia_amnigena_S37_bc37__testmultiplegenomes.RAST.CDS.5139 or Lelliottia_amnigena_S37_bc37__testmultiplegenomes.RAST.CDS.5140.

Taurine and hypotaurine metabolism
- Phosphate + Acetyl-CoA ⇌ Coenzyme A + Acetyl phosphate in the cytosol. acetyl CoA phosphate acetyltransferase (EC 2.3.1.8), encoded by Lelliottia_amnigena_S37_bc37__testmultiplegenomes.RAST.CDS.5072 or Lelliottia_amnigena_S37_bc37__testmultiplegenomes.RAST.CDS.5071.
- ATP + Acetate ⇌ ADP + Acetyl phosphate in the cytosol. ATP acetate phosphotransferase (EC 2.7.2.1, 2.7.2.15), encoded by Lelliottia_amnigena_S37_bc37__testmultiplegenomes.RAST.CDS.2695 or Lelliottia_amnigena_S37_bc37__testmultiplegenomes.RAST.CDS.2694 or Lelliottia_amnigena_S37_bc37__testmultiplegenomes.RAST.CDS.5069 or Lelliottia_amnigena_S37_bc37__testmultiplegenomes.RAST.CDS.5068 or Lelliottia_amnigena_S37_bc37__testmultiplegenomes.RAST.CDS.5070.

superoxide radicals degradation
- O2 + Hydrogen peroxide → 2 H+ + 2 Superoxide anion in the cytosol. superoxide superoxide oxidoreductase (EC 1.15.1.1), encoded by (Lelliottia_amnigena_S37_bc37__testmultiplegenomes.RAST.CDS.1812 or Lelliottia_amnigena_S37_bc37__testmultiplegenomes.RAST.CDS.1813) or Lelliottia_amnigena_S37_bc37__testmultiplegenomes.RAST.CDS.3113 or Lelliottia_amnigena_S37_bc37__testmultiplegenomes.RAST.CDS.3099.

glucose and glucose-1-phosphate degradation
- H2O + D-Glucose 1-phosphate → Phosphate + D-Glucose in the cytosol. D Glucose 1 phosphate phosphohydrolase (EC 3.1.3.10), encoded by Lelliottia_amnigena_S37_bc37__testmultiplegenomes.RAST.CDS.6683 or Lelliottia_amnigena_S37_bc37__testmultiplegenomes.RAST.CDS.1769.

D-Alanine metabolism
- L-Alanine ⇌ D-Alanine in the cytosol. alanine racemase (EC 5.1.1.1), encoded by Lelliottia_amnigena_S37_bc37__testmultiplegenomes.RAST.CDS.4282 or Lelliottia_amnigena_S37_bc37__testmultiplegenomes.RAST.CDS.1307 or Lelliottia_amnigena_S37_bc37__testmultiplegenomes.RAST.CDS.4284 or Lelliottia_amnigena_S37_bc37__testmultiplegenomes.RAST.CDS.1306 or Lelliottia_amnigena_S37_bc37__testmultiplegenomes.RAST.CDS.4285 or Lelliottia_amnigena_S37_bc37__testmultiplegenomes.RAST.CDS.4283.
- ATP + 2 D-Alanine → H+ + ADP + Phosphate + D-Alanyl-D-alanine in the cytosol. D alanine D alanine ligase ADP forming (EC 6.3.2.4), encoded by Lelliottia_amnigena_S37_bc37__testmultiplegenomes.RAST.CDS.436 or Lelliottia_amnigena_S37_bc37__testmultiplegenomes.RAST.CDS.705.

Carbon fixation pathways in prokaryotes
- H+ + Flavin adenine dinucleotide oxidized + Succinate → Fumarate + Flavin adenine dinucleotide reduced in the cytosol. Succinate acceptor oxidoreductase (EC 1.3.99.1), encoded by Lelliottia_amnigena_S37_bc37__testmultiplegenomes.RAST.CDS.6259 or Lelliottia_amnigena_S37_bc37__testmultiplegenomes.RAST.CDS.6258 or Lelliottia_amnigena_S37_bc37__testmultiplegenomes.RAST.CDS.1168 or Lelliottia_amnigena_S37_bc37__testmultiplegenomes.RAST.CDS.1169.
- Nicotinamide adenine dinucleotide phosphate - reduced + Propenoyl-CoA ⇌ Nicotinamide adenine dinucleotide phosphate + Propanoyl-CoA in the cytosol. propanoyl CoA NADP plus 2 oxidoreductase (EC 1.3.1.-, 1.3.1.84), encoded by Lelliottia_amnigena_S37_bc37__testmultiplegenomes.RAST.CDS.2466 or Lelliottia_amnigena_S37_bc37__testmultiplegenomes.RAST.CDS.2467.

pentose phosphate pathway (oxidative branch) I
- Nicotinamide adenine dinucleotide phosphate + D-Glucose 6-phosphate → H+ + Nicotinamide adenine dinucleotide phosphate - reduced + 6-phospho-D-glucono-1,5-lactone in the cytosol. D glucose 6 phosphate NADP plus 1 oxidoreductase (EC 1.1.1.363, 1.1.1.49), encoded by Lelliottia_amnigena_S37_bc37__testmultiplegenomes.RAST.CDS.4374.

trehalose biosynthesis I
- UDPglucose + D-Glucose 6-phosphate ⇌ UDP + Alpha,alpha'-Trehalose 6-phosphate in the cytosol. UDP glucose D glucose 6 phosphate 1 alpha D glucosyltransferase (EC 2.4.1.15), encoded by Lelliottia_amnigena_S37_bc37__testmultiplegenomes.RAST.CDS.4454.

glycerol degradation V
- Phosphoenolpyruvate + Dihydroxyacetone ⇌ Pyruvate + Dihydroxyacetone phosphate in the cytosol. Phosphoenolpyruvate glycerone phosphotransferase (EC 2.7.1.121), encoded by Lelliottia_amnigena_S37_bc37__testmultiplegenomes.RAST.CDS.5165.

Inositol phosphate metabolism
- H2O + 1D-myo-Inositol 1-phosphate → Phosphate + Myo-Inositol in the cytosol. 1D myo Inositol 1 phosphate phosphohydrolase (EC 3.1.3.25), encoded by Lelliottia_amnigena_S37_bc37__testmultiplegenomes.RAST.CDS.5333.
- H2O + 1D-myo-Inositol 4-phosphate → Phosphate + Myo-Inositol in the cytosol. 1D myo Inositol 4 phosphate phosphohydrolase (EC 3.1.3.25), encoded by Lelliottia_amnigena_S37_bc37__testmultiplegenomes.RAST.CDS.5333.

Tyrosine metabolism
- H+ + Fumarate + Acetoacetate ⇌ H2O + 4 Fumarylacetoacetate in the cytosol. 4 fumarylacetoacetate fumarylhydrolase (EC 3.7.1.2), encoded by Lelliottia_amnigena_S37_bc37__testmultiplegenomes.RAST.CDS.5900.

Biosynthesis of siderophore group nonribosomal peptides
- H2O + Isochorismate → Pyruvate + 2,3-Dihydro-2,3-dihydroxybenzoate in the cytosol. Isochorismate pyruvate hydrolase (EC 3.3.2.1), encoded by Lelliottia_amnigena_S37_bc37__testmultiplegenomes.RAST.CDS.45 or Lelliottia_amnigena_S37_bc37__testmultiplegenomes.RAST.CDS.45 or Lelliottia_amnigena_S37_bc37__testmultiplegenomes.RAST.CDS.2972.
- Nicotinamide adenine dinucleotide + 2,3-Dihydro-2,3-dihydroxybenzoate → H+ + Nicotinamide adenine dinucleotide - reduced + 2,3-Dihydroxybenzoate in the cytosol. 2 3 dihydro 2 3 dihydroxybenzoate NAD plus oxidoreductase (EC 1.3.1.28), encoded by Lelliottia_amnigena_S37_bc37__testmultiplegenomes.RAST.CDS.44 or Lelliottia_amnigena_S37_bc37__testmultiplegenomes.RAST.CDS.42 or Lelliottia_amnigena_S37_bc37__testmultiplegenomes.RAST.CDS.43.

superpathway of (Kdo)2-lipid A biosynthesis
- D-Arabinose 5-phosphate ⇌ D-Ribulose 5-phosphate in the cytosol. D arabinose 5 phosphate aldose ketose isomerase (EC 5.3.1.13), encoded by Lelliottia_amnigena_S37_bc37__testmultiplegenomes.RAST.CDS.2584 or Lelliottia_amnigena_S37_bc37__testmultiplegenomes.RAST.CDS.2583 or Lelliottia_amnigena_S37_bc37__testmultiplegenomes.RAST.CDS.5622 or Lelliottia_amnigena_S37_bc37__testmultiplegenomes.RAST.CDS.5621.

sedoheptulose bisphosphate bypass
- ATP + Sedoheptulose 7-phosphate → H+ + ADP + Sedoheptulose 1,7-bisphosphate in the cytosol. ATP Sedoheptulose 7 phosphate 1 phosphotransferase (EC 2.7.1.11), encoded by Lelliottia_amnigena_S37_bc37__testmultiplegenomes.RAST.CDS.1827.

L-lysine biosynthesis I
- Pyruvate + L-Aspartate 4-semialdehyde → 2 H2O + H+ + 2,3-Dihydrodipicolinate in the cytosol. L Aspartate 4 semialdehyde hydro lyase adding pyruvate and cyclizing (EC 4.2.1.52), encoded by Lelliottia_amnigena_S37_bc37__testmultiplegenomes.RAST.CDS.5211.

2-deoxy-D-glucose 6-phosphate degradation
- H2O + 2 Deoxy D glucose 6 phosphate C6H11O8P → H+ + Phosphate + 2 Deoxy D glucose C6H12O5 in the cytosol. 2 Deoxy D glucose 6 phosphate phosphohydrolase (EC 3.1.3.68), encoded by Lelliottia_amnigena_S37_bc37__testmultiplegenomes.RAST.CDS.2945 or Lelliottia_amnigena_S37_bc37__testmultiplegenomes.RAST.CDS.2944.
- Nicotinamide adenine dinucleotide + 2-Deoxy-D-gluconate ⇌ H+ + Nicotinamide adenine dinucleotide - reduced + 3-Dehydro-2-deoxy-D-gluconate in the cytosol. R04049 (EC 1.1.1.125), encoded by Lelliottia_amnigena_S37_bc37__testmultiplegenomes.RAST.CDS.5803 or Lelliottia_amnigena_S37_bc37__testmultiplegenomes.RAST.CDS.2943 or Lelliottia_amnigena_S37_bc37__testmultiplegenomes.RAST.CDS.5802 or Lelliottia_amnigena_S37_bc37__testmultiplegenomes.RAST.CDS.2942 or Lelliottia_amnigena_S37_bc37__testmultiplegenomes.RAST.CDS.2941.

Aminobenzoate degradation
- H2O + 4-nitrophenyl phosphate(2-) → Phosphate + 4-Nitrophenol in the cytosol. 4 Nitrophenyl phosphate phosphohydrolase (EC 3.1.3.1, 3.1.3.2, 3.1.3.41), encoded by Lelliottia_amnigena_S37_bc37__testmultiplegenomes.RAST.CDS.430 or Lelliottia_amnigena_S37_bc37__testmultiplegenomes.RAST.CDS.431.
- H2O + bzam → Ammonium + Benzoate in the cytosol. Acylamide aminohydrolase (EC 3.5.1.4), encoded by Lelliottia_amnigena_S37_bc37__testmultiplegenomes.RAST.CDS.6156 or Lelliottia_amnigena_S37_bc37__testmultiplegenomes.RAST.CDS.6155 or Lelliottia_amnigena_S37_bc37__testmultiplegenomes.RAST.CDS.516 or Lelliottia_amnigena_S37_bc37__testmultiplegenomes.RAST.CDS.515 or Lelliottia_amnigena_S37_bc37__testmultiplegenomes.RAST.CDS.6154.

Tryptophan metabolism
- H2O + ind3acam → Ammonium + Indole 3 acetate in the cytosol. Indole 3 acetamide amidohydrolase (EC 3.5.1.4), encoded by Lelliottia_amnigena_S37_bc37__testmultiplegenomes.RAST.CDS.515 or Lelliottia_amnigena_S37_bc37__testmultiplegenomes.RAST.CDS.6154 or Lelliottia_amnigena_S37_bc37__testmultiplegenomes.RAST.CDS.516 or Lelliottia_amnigena_S37_bc37__testmultiplegenomes.RAST.CDS.6156 or Lelliottia_amnigena_S37_bc37__testmultiplegenomes.RAST.CDS.6155.
- 2 Amino 3 carboxymuconate semialdehyde → H2O + Quinolinate in the cytosol. R04293, encoded by unknown gene.

Selenocompound metabolism
- ATP + H2O + Selenide → 2 H+ + Phosphate + AMP + Selenophosphate in the cytosol. ATP selenide water phosphotransferase (EC 2.7.9.3), encoded by Lelliottia_amnigena_S37_bc37__testmultiplegenomes.RAST.CDS.2890.

aminopropanol phosphate biosynthesis II
- H+ + L-2-Amino-3-oxobutanoate → CO2 + Aminoacetone in the cytosol. R03758, encoded by Lelliottia_amnigena_S37_bc37__testmultiplegenomes.RAST.CDS.3429 or Lelliottia_amnigena_S37_bc37__testmultiplegenomes.RAST.CDS.3430.

Cyanoamino acid metabolism
- L-Glutamate + L-3-Cyanoalanine ⇌ H2O + Gamma-Glutamyl-beta-cyanoalanine in the cytosol. 5 Glutamyl peptide amino acid 5 glutamyltransferase (EC 2.3.2.2), encoded by Lelliottia_amnigena_S37_bc37__testmultiplegenomes.RAST.CDS.2211 or Lelliottia_amnigena_S37_bc37__testmultiplegenomes.RAST.CDS.517 or Lelliottia_amnigena_S37_bc37__testmultiplegenomes.RAST.CDS.518.

Styrene degradation
- H2O + Acrylamide → Ammonium + Acrylic acid in the cytosol. R05551 (EC 3.5.1.4), encoded by Lelliottia_amnigena_S37_bc37__testmultiplegenomes.RAST.CDS.6154 or Lelliottia_amnigena_S37_bc37__testmultiplegenomes.RAST.CDS.515 or Lelliottia_amnigena_S37_bc37__testmultiplegenomes.RAST.CDS.516 or Lelliottia_amnigena_S37_bc37__testmultiplegenomes.RAST.CDS.6155 or Lelliottia_amnigena_S37_bc37__testmultiplegenomes.RAST.CDS.6156.

rubber biosynthesis
- Isopentenyl diphosphate + Farnesyl diphosphate → H+ + Diphosphate + Trans,trans,cis-Geranylgeranyl diphosphate in the cytosol. Farnesyl diphosphate Isopentenyl diphosphate farnesyl cistransferase (EC 2.5.1.-), encoded by Lelliottia_amnigena_S37_bc37__testmultiplegenomes.RAST.CDS.592 or Lelliottia_amnigena_S37_bc37__testmultiplegenomes.RAST.CDS.593.

Butirosin and neomycin biosynthesis
- 2 H+ + Nicotinamide adenine dinucleotide phosphate - reduced + FMN → Nicotinamide adenine dinucleotide phosphate + Reduced FMN in the cytosol. FMNH2 NADP plus oxidoreductase (EC 1.5.1.-, 1.5.1.29, 1.5.1.38), encoded by Lelliottia_amnigena_S37_bc37__testmultiplegenomes.RAST.CDS.6602 or Lelliottia_amnigena_S37_bc37__testmultiplegenomes.RAST.CDS.6603.

ketogluconate metabolism
- Nicotinamide adenine dinucleotide phosphate + 2-Dehydro-D-gluconate ⇌ H+ + Nicotinamide adenine dinucleotide phosphate - reduced + 2,5-diketo-D-gluconate in the cytosol. 2 dehydro D gluconate NADP plus 2 oxidoreductase (EC 1.1.1.274), encoded by Lelliottia_amnigena_S37_bc37__testmultiplegenomes.RAST.CDS.6021 or Lelliottia_amnigena_S37_bc37__testmultiplegenomes.RAST.CDS.6020 or Lelliottia_amnigena_S37_bc37__testmultiplegenomes.RAST.CDS.6019.

superpathway of purine nucleotides de novo biosynthesis II
- ATP + Formate + N1-(5-Phospho-D-ribosyl)glycinamide → H+ + ADP + Phosphate + N2-Formyl-N1-(5-phospho-D-ribosyl)glycinamide in the cytosol. glycinamide ribonucleotide transformylase (EC 2.1.2.-), encoded by Lelliottia_amnigena_S37_bc37__testmultiplegenomes.RAST.CDS.4369.

formaldehyde oxidation II (glutathione-dependent)
- Nicotinamide adenine dinucleotide phosphate + Hydroxymethylglutathione ⇌ H+ + Nicotinamide adenine dinucleotide phosphate - reduced + S-Formylglutathione in the cytosol. S hydroxymethylglutathione NADP plus oxidoreductase (EC 1.1.1.284), encoded by Lelliottia_amnigena_S37_bc37__testmultiplegenomes.RAST.CDS.3476.

adenosylcobalamin biosynthesis II (aerobic)
- S-Adenosyl-L-methionine + Uroporphyrinogen III ⇌ H+ + S-Adenosyl-L-homocysteine + pre1 in the cytosol. S adenosyl L methionine uroporphyrinogen III C methyltransferase (EC 2.1.1.107), encoded by Lelliottia_amnigena_S37_bc37__testmultiplegenomes.RAST.CDS.2309 or Lelliottia_amnigena_S37_bc37__testmultiplegenomes.RAST.CDS.2310.
- S-Adenosyl-L-methionine + pre1 ⇌ S-Adenosyl-L-homocysteine + Dihydrosirohydrochlorin in the cytosol. S adenosyl L methionine precorrin 1 C methyltransferase (EC 2.1.1.107), encoded by Lelliottia_amnigena_S37_bc37__testmultiplegenomes.RAST.CDS.2309 or Lelliottia_amnigena_S37_bc37__testmultiplegenomes.RAST.CDS.2310.

ophiobolin F biosynthesis
- Isopentenyl diphosphate + Geranylgeranyl diphosphate → H+ + Diphosphate + All trans Pentaprenyl diphosphate in the cytosol. geranylgeranyl diphosphate isopentenyl diphosphate transtransferase (EC 2.5.1.81), encoded by Lelliottia_amnigena_S37_bc37__testmultiplegenomes.RAST.CDS.2599 or Lelliottia_amnigena_S37_bc37__testmultiplegenomes.RAST.CDS.2600.

glycerol degradation I
- Glycerol [cytosol] ⇌ Glycerol [extracellular space]. RXN0 1683cemaizeexpGLYCEROL, encoded by Lelliottia_amnigena_S37_bc37__testmultiplegenomes.RAST.CDS.1844.

long-chain fatty acid activation
- ATP + Coenzyme A + Tetradecanoate (n-C14:0) → H+ + Diphosphate + AMP + Tetradecanoyl-CoA (n-C14:0CoA) in the cytosol. acyl coenzyme A ligase (EC 6.2.1.3), encoded by Lelliottia_amnigena_S37_bc37__testmultiplegenomes.RAST.CDS.3197 or Lelliottia_amnigena_S37_bc37__testmultiplegenomes.RAST.CDS.4303.
- ATP + Coenzyme A + Octadecanoate (n-C18:0) → H+ + Diphosphate + AMP + Stearoyl-CoA (n-C18:0CoA) in the cytosol. acyl coenzyme A ligase (EC 6.2.1.3), encoded by Lelliottia_amnigena_S37_bc37__testmultiplegenomes.RAST.CDS.3197 or Lelliottia_amnigena_S37_bc37__testmultiplegenomes.RAST.CDS.4303.

S-adenosyl-L-methionine cycle I
- S-Ribosyl-L-homocysteine → 4,5-dihydroxy-2,3-pentanedione + L-Homocysteine in the cytosol. S ribosylhomocysteine lyase (EC 4.4.1.21), encoded by Lelliottia_amnigena_S37_bc37__testmultiplegenomes.RAST.CDS.5605 or Lelliottia_amnigena_S37_bc37__testmultiplegenomes.RAST.CDS.5604.

Lipoic acid metabolism
- ATP + Lipoate → Diphosphate + Lipoyl-AMP(1-) in the cytosol. ATP lipoate adenylyltransferase (EC 2.7.7.63), encoded by Lelliottia_amnigena_S37_bc37__testmultiplegenomes.RAST.CDS.857 or Lelliottia_amnigena_S37_bc37__testmultiplegenomes.RAST.CDS.856.
- ATP + Lipoate → Diphosphate + Lipoyl-AMP(1-) in the cytosol. ATP lipoate adenylyltransferase (EC 2.7.7.63), encoded by Lelliottia_amnigena_S37_bc37__testmultiplegenomes.RAST.CDS.856 or Lelliottia_amnigena_S37_bc37__testmultiplegenomes.RAST.CDS.857.

9-decynoate biosynthesis
- ATP + ACP + Decanoate (n-C10:0) → H+ + Diphosphate + AMP + Decanoyl-ACP (n-C10:0ACP) in the cytosol. acyl acyl carrier protein synthetase n C10 0 (EC 6.2.1.20), encoded by (Lelliottia_amnigena_S37_bc37__testmultiplegenomes.RAST.CDS.5777 or Lelliottia_amnigena_S37_bc37__testmultiplegenomes.RAST.CDS.5778) or Lelliottia_amnigena_S37_bc37__testmultiplegenomes.RAST.CDS.6808 or (Lelliottia_amnigena_S37_bc37__testmultiplegenomes.RAST.CDS.5778 or Lelliottia_amnigena_S37_bc37__testmultiplegenomes.RAST.CDS.5777).

muropeptide degradation
- L-alanine-D-glutamate ⇌ L-alanine-L-glutamate in the cytosol. RXN0 5228c (EC 5.1.1.-, 5.1.1.20), encoded by Lelliottia_amnigena_S37_bc37__testmultiplegenomes.RAST.CDS.3958 or Lelliottia_amnigena_S37_bc37__testmultiplegenomes.RAST.CDS.3959.

ATP biosynthesis
- ADP [cytosol] + Phosphate [cytosol] + 4 H+ [extracellular space] ⇌ ATP [cytosol] + H2O [cytosol] + 3 H+ [cytosol]. F1 ATPase (EC 3.6.3.14, 7.1.2.2), encoded by Lelliottia_amnigena_S37_bc37__testmultiplegenomes.RAST.CDS.1711 or Lelliottia_amnigena_S37_bc37__testmultiplegenomes.RAST.CDS.1712 or ((Lelliottia_amnigena_S37_bc37__testmultiplegenomes.RAST.CDS.1706 or Lelliottia_amnigena_S37_bc37__testmultiplegenomes.RAST.CDS.1707) and Lelliottia_amnigena_S37_bc37__testmultiplegenomes.RAST.CDS.1710 and Lelliottia_amnigena_S37_bc37__testmultiplegenomes.RAST.CDS.1705 and Lelliottia_amnigena_S37_bc37__testmultiplegenomes.RAST.CDS.1709 and Lelliottia_amnigena_S37_bc37__testmultiplegenomes.RAST.CDS.1708) or (Lelliottia_amnigena_S37_bc37__testmultiplegenomes.RAST.CDS.1714 or Lelliottia_amnigena_S37_bc37__testmultiplegenomes.RAST.CDS.1713).

superpathway of histidine, purine, and pyrimidine biosynthesis
- dhor_S + Ubiquinone-8 → Orotate + Ubiquinol-8 in the cytosol. S dihydroorotate quinone oxidoreductase (EC 1.3.3.1, 1.3.5.2), encoded by Lelliottia_amnigena_S37_bc37__testmultiplegenomes.RAST.CDS.6605 or Lelliottia_amnigena_S37_bc37__testmultiplegenomes.RAST.CDS.6606.

sporopollenin precursors biosynthesis
- H2O + Dodecanoyl-CoA (n-C12:0CoA) → H+ + Coenzyme A + Dodecanoate (n-C12:0) in the cytosol. lauroyl CoA hydrolase (EC 3.1.2.2), encoded by Lelliottia_amnigena_S37_bc37__testmultiplegenomes.RAST.CDS.317.

Biosynthesis of unsaturated fatty acids
- H2O + Stearoyl-CoA (n-C18:0CoA) → H+ + Coenzyme A + Octadecanoate (n-C18:0) in the cytosol. Stearoyl CoA hydrolase (EC 3.1.2.2), encoded by Lelliottia_amnigena_S37_bc37__testmultiplegenomes.RAST.CDS.317.

mixed acid fermentation
- H+ + Formate → CO2 + Hydrogen in the cytosol. FHLMULTI RXNc, encoded by (Lelliottia_amnigena_S37_bc37__testmultiplegenomes.RAST.CDS.5647 or Lelliottia_amnigena_S37_bc37__testmultiplegenomes.RAST.CDS.5646) or Lelliottia_amnigena_S37_bc37__testmultiplegenomes.RAST.CDS.5645 or Lelliottia_amnigena_S37_bc37__testmultiplegenomes.RAST.CDS.5643 or Lelliottia_amnigena_S37_bc37__testmultiplegenomes.RAST.CDS.5644 or Lelliottia_amnigena_S37_bc37__testmultiplegenomes.RAST.CDS.5642 or Lelliottia_amnigena_S37_bc37__testmultiplegenomes.RAST.CDS.5648.

glycerol-3-phosphate to cytochrome bo oxidase electron transfer
- Glycerol 3-phosphate + Ubiquinone-8 → Dihydroxyacetone phosphate + Ubiquinol-8 in the cytosol. sn glycerol 3 phosphate ubiquinone 8 oxidoreductase (EC 1.1.5.3, 1.1.99.5), encoded by Lelliottia_amnigena_S37_bc37__testmultiplegenomes.RAST.CDS.2240 or Lelliottia_amnigena_S37_bc37__testmultiplegenomes.RAST.CDS.5018 or (Lelliottia_amnigena_S37_bc37__testmultiplegenomes.RAST.CDS.5016 and Lelliottia_amnigena_S37_bc37__testmultiplegenomes.RAST.CDS.5017).
- Glycerol 3-phosphate + 2-Demethylmenaquinone 8 → Dihydroxyacetone phosphate + 2-Demethylmenaquinol 8 in the cytosol. anaerobic glycerol 3 phosphate dehydrogenase (EC 1.1.5.3, 1.1.99.5), encoded by Lelliottia_amnigena_S37_bc37__testmultiplegenomes.RAST.CDS.2240 or (Lelliottia_amnigena_S37_bc37__testmultiplegenomes.RAST.CDS.5017 and Lelliottia_amnigena_S37_bc37__testmultiplegenomes.RAST.CDS.5016).

L-methionine salvage from L-homocysteine
- L-Homocysteine + S-Methyl-L-methionine ⇌ H+ + 2 L-Methionine in the cytosol. S methylmethionine homocysteine transmethylase (EC 2.1.1.10), encoded by Lelliottia_amnigena_S37_bc37__testmultiplegenomes.RAST.CDS.464 or Lelliottia_amnigena_S37_bc37__testmultiplegenomes.RAST.CDS.466 or Lelliottia_amnigena_S37_bc37__testmultiplegenomes.RAST.CDS.465.

Lipid A-core biosynthesis (E. coli K-12)
- 3 H+ + ADP-L-glycero-D-manno-heptose + KDO(2)-lipid (A) ⇌ ADP + Heptosyl-kdo2-lipidA in the cytosol. RXN0 5118c (EC 2.4.-.-), encoded by Lelliottia_amnigena_S37_bc37__testmultiplegenomes.RAST.CDS.1502.
- ADP-L-glycero-D-manno-heptose + Heptosyl-kdo2-lipidA ⇌ ADP + Heptosyl-heptosyl-kdo2-lipidA in the cytosol. RXN0 5061c (EC 2.-.-.-), encoded by Lelliottia_amnigena_S37_bc37__testmultiplegenomes.RAST.CDS.1501 or Lelliottia_amnigena_S37_bc37__testmultiplegenomes.RAST.CDS.1500.

superpathway of methylglyoxal degradation
- D-Lactate + Ubiquinone-8 → Pyruvate + Ubiquinol-8 in the cytosol. DLACTDEHYDROGFAD RXNcmetaexpCPD 9956 (EC 1.1.-.-, 1.1.2.4, 1.1.5.-), encoded by Lelliottia_amnigena_S37_bc37__testmultiplegenomes.RAST.CDS.3436 or Lelliottia_amnigena_S37_bc37__testmultiplegenomes.RAST.CDS.3437 or Lelliottia_amnigena_S37_bc37__testmultiplegenomes.RAST.CDS.4910.

TCA cycle VII (acetate-producers)
- L-Malate + Ubiquinone-8 → Oxaloacetate + Ubiquinol-8 in the cytosol. FAD dependent malate dehydrogenase (EC 1.1.5.4, 1.1.99.16), encoded by Lelliottia_amnigena_S37_bc37__testmultiplegenomes.RAST.CDS.4986.

aerobic respiration I (cytochrome c)
- H+ + Nicotinamide adenine dinucleotide - reduced + Ubiquinone-8 → Nicotinamide adenine dinucleotide + Ubiquinol-8 in the cytosol. dihydronicotinamide adenine dinucleotide coenzyme Q reductase (EC 1.6.5.2, 1.6.5.3, 1.6.5.9), encoded by Lelliottia_amnigena_S37_bc37__testmultiplegenomes.RAST.CDS.3766 or Lelliottia_amnigena_S37_bc37__testmultiplegenomes.RAST.CDS.1310 or Lelliottia_amnigena_S37_bc37__testmultiplegenomes.RAST.CDS.3870.
- Succinate + Ubiquinone-8 → Fumarate + Ubiquinol-8 in the cytosol. fumarate reductase complex ie FRD involved in anaerobic respiration repressed in aerobic respiration (EC 1.3.5.1, 1.3.99.1), encoded by (Lelliottia_amnigena_S37_bc37__testmultiplegenomes.RAST.CDS.1166 or Lelliottia_amnigena_S37_bc37__testmultiplegenomes.RAST.CDS.1164 or Lelliottia_amnigena_S37_bc37__testmultiplegenomes.RAST.CDS.1165) or (Lelliottia_amnigena_S37_bc37__testmultiplegenomes.RAST.CDS.6258 and Lelliottia_amnigena_S37_bc37__testmultiplegenomes.RAST.CDS.6259 and Lelliottia_amnigena_S37_bc37__testmultiplegenomes.RAST.CDS.1169 and Lelliottia_amnigena_S37_bc37__testmultiplegenomes.RAST.CDS.1168) or Lelliottia_amnigena_S37_bc37__testmultiplegenomes.RAST.CDS.6262 or (Lelliottia_amnigena_S37_bc37__testmultiplegenomes.RAST.CDS.6260 or Lelliottia_amnigena_S37_bc37__testmultiplegenomes.RAST.CDS.6261) or Lelliottia_amnigena_S37_bc37__testmultiplegenomes.RAST.CDS.1167.

pyruvate to cytochrome bo oxidase electron transfer
- H2O + Pyruvate + Ubiquinone-8 → CO2 + Acetate + Ubiquinol-8 in the cytosol. pyruvic cytochrome b1 dehydrogenase (EC 1.2.2.2, 1.2.5.1), encoded by Lelliottia_amnigena_S37_bc37__testmultiplegenomes.RAST.CDS.6495.

spermine and spermidine degradation I
- Acetyl-CoA + Spermidine → H+ + Coenzyme A + N1-Acetylspermidine in the cytosol. SPERMACTRAN RXNc (EC 2.3.1.57), encoded by Lelliottia_amnigena_S37_bc37__testmultiplegenomes.RAST.CDS.3415.

superpathway of phospholipid biosynthesis I (bacteria)
- Glycerol 3-phosphate + Stearoyl-CoA (n-C18:0CoA) → Coenzyme A + 1-octadecanoyl-sn-glycerol 3-phosphate in the cytosol. acyl CoA sn glycerol 3 phosphate 1 O acyltransferase (EC 2.3.1.15), encoded by Lelliottia_amnigena_S37_bc37__testmultiplegenomes.RAST.CDS.1321.

heterolactic fermentation
- Nicotinamide adenine dinucleotide + 6-Phospho-D-gluconate → CO2 + Nicotinamide adenine dinucleotide - reduced + D-Ribulose 5-phosphate in the cytosol. RXN 3341c (EC 1.1.1.343, 1.1.1.44), encoded by Lelliottia_amnigena_S37_bc37__testmultiplegenomes.RAST.CDS.4757 or Lelliottia_amnigena_S37_bc37__testmultiplegenomes.RAST.CDS.4758.

thiamine diphosphate biosynthesis I (E. coli)
- 2 H+ + 2-Methyl-4-amino-5-hydroxymethylpyrimidine diphosphate + 2-[(2R,5Z)-2-Carboxy-4-methylthiazol-5(2H)-ylidene]ethyl phosphate → Diphosphate + CO2 + Thiamin monophosphate in the cytosol. thiamin phosphate synthase (EC 2.5.1.3), encoded by Lelliottia_amnigena_S37_bc37__testmultiplegenomes.RAST.CDS.1374.

lipoate biosynthesis and incorporation III (Bacillus)
- Octanoyl-ACP (n-C8:0ACP) + Gcv-H ⇌ H+ + ACP + N(6)-octanoyl-L-lysine residue in the cytosol. octanoyl GcvH transferase (EC 2.3.1.181), encoded by Lelliottia_amnigena_S37_bc37__testmultiplegenomes.RAST.CDS.6162 or Lelliottia_amnigena_S37_bc37__testmultiplegenomes.RAST.CDS.6163.

L-lysine degradation VII
- Hydrogen peroxide + 6-Amino-2-oxohexanoate → H2O + CO2 + 5-Aminopentanoate in the cytosol. RXN 8243c, encoded by unknown gene.

thiazole biosynthesis II (aerobic bacteria)
- Diphosphate + Adenylated-ThiS-Proteins → ATP + C-terminal Gly-Gly residue in the cytosol. ATP ThiS adenylyltransferase (EC 2.7.7.73, 2.7.7.M15), encoded by Lelliottia_amnigena_S37_bc37__testmultiplegenomes.RAST.CDS.1375.
- 2 H2O + H+ + 2-[(2R,5Z)-2-Carboxy-4-methylthiazol-5(2H)-ylidene]ethyl phosphate + C-terminal Gly-Gly residue → 1-deoxy-D-xylulose 5-phosphate + imogly + C-terminal Gly-NH-CH(2)-C(O)SH residue in the cytosol. thiazole synthase (EC 2.8.1.10), encoded by Lelliottia_amnigena_S37_bc37__testmultiplegenomes.RAST.CDS.1377.

guanylyl molybdenum cofactor biosynthesis
- GTP + Mo-molybdopterin ⇌ Diphosphate + MGD in the cytosol. MobA (EC 2.7.7.77), encoded by Lelliottia_amnigena_S37_bc37__testmultiplegenomes.RAST.CDS.1737.

glycogen degradation I
- Phosphate + Maltotetraose → D-Glucose 1-phosphate + Maltotriose in the cytosol. maltodextrin phosphorylase (EC 2.4.1.1), encoded by (Lelliottia_amnigena_S37_bc37__testmultiplegenomes.RAST.CDS.2239 or Lelliottia_amnigena_S37_bc37__testmultiplegenomes.RAST.CDS.2236 or Lelliottia_amnigena_S37_bc37__testmultiplegenomes.RAST.CDS.2238 or Lelliottia_amnigena_S37_bc37__testmultiplegenomes.RAST.CDS.2237) or (Lelliottia_amnigena_S37_bc37__testmultiplegenomes.RAST.CDS.2250 or Lelliottia_amnigena_S37_bc37__testmultiplegenomes.RAST.CDS.2249).

superpathway of fucose and rhamnose degradation
- alpha-L-Rhamnose ⇌ beta-L-Rhamnose in the cytosol. RXN0 5306c (EC 5.1.3.-, 5.1.3.32), encoded by Lelliottia_amnigena_S37_bc37__testmultiplegenomes.RAST.CDS.1797.

Phosphonate and phosphinate metabolism
- ATP + (methyl)phosphonate → Adenine + RPnTP in the cytosol. RXN0 6732c (EC 2.7.8.37), encoded by Lelliottia_amnigena_S37_bc37__testmultiplegenomes.RAST.CDS.1242 or (Lelliottia_amnigena_S37_bc37__testmultiplegenomes.RAST.CDS.1243 or Lelliottia_amnigena_S37_bc37__testmultiplegenomes.RAST.CDS.1244) or Lelliottia_amnigena_S37_bc37__testmultiplegenomes.RAST.CDS.1247 or Lelliottia_amnigena_S37_bc37__testmultiplegenomes.RAST.CDS.1241.
- H2O + RPnTP → 2 H+ + Diphosphate + 1-O-(methylphosphinato)-5-O-phosphonato-alpha-D-ribofuranose in the cytosol. RXN0 6733c (EC 3.6.1.63), encoded by Lelliottia_amnigena_S37_bc37__testmultiplegenomes.RAST.CDS.1248 or Lelliottia_amnigena_S37_bc37__testmultiplegenomes.RAST.CDS.1249.

biotin biosynthesis II
- L-Lysine + 8-Amino-7-oxononanoate ⇌ 7,8-Diaminononanoate + L 2 Aminoadipate 6 semialdehyde in the cytosol. L lysine 8 amino 7 oxononanoate aminotransferase (EC 2.6.1.105), encoded by Lelliottia_amnigena_S37_bc37__testmultiplegenomes.RAST.CDS.6330.

bis(guanylyl molybdenum cofactor) biosynthesis
- H+ + M02488 + Mo-molybdopterin ⇌ H2O + bis(molybdenum cofactor) in the cytosol. R_rxn41683, encoded by Lelliottia_amnigena_S37_bc37__testmultiplegenomes.RAST.CDS.1737.
- 2 GTP + bis(molybdenum cofactor) ⇌ 2 Diphosphate + bis(guanylyl molybdopterin) cofactor in the cytosol. R_rxn44539 (EC 2.7.7.77), encoded by Lelliottia_amnigena_S37_bc37__testmultiplegenomes.RAST.CDS.1737.

thiazole biosynthesis I (facultative anaerobic bacteria)
- Nicotinamide adenine dinucleotide phosphate - reduced + S-Adenosyl-L-methionine + L-Tyrosine ⇌ Nicotinamide adenine dinucleotide phosphate + L-Methionine + 5'-Deoxyadenosine + imogly + P-Cresol in the cytosol. R_rxn42709 (EC 4.1.99.19), encoded by Lelliottia_amnigena_S37_bc37__testmultiplegenomes.RAST.CDS.1379 or Lelliottia_amnigena_S37_bc37__testmultiplegenomes.RAST.CDS.1378.

arsenic detoxification (yeast)
- H+ [extracellular space] + Arsenite [cytosol] ⇌ H+ [cytosol] + Arsenite [extracellular space]. arsenite proton antiport, encoded by Lelliottia_amnigena_S37_bc37__testmultiplegenomes.RAST.CDS.2984 or Lelliottia_amnigena_S37_bc37__testmultiplegenomes.RAST.CDS.2985 or Lelliottia_amnigena_S37_bc37__testmultiplegenomes.RAST.CDS.2983.

methylerythritol phosphate pathway I
- H2O + 1-hydroxy-2-methyl-2-(E)-butenyl 4-diphosphate + Oxidized-flavodoxins ⇌ 2 H+ + 2-C-methyl-D-erythritol 2,4-cyclodiphosphate + Reduced-flavodoxins in the cytosol. R_rxn43581 (EC 1.17.7.3), encoded by Lelliottia_amnigena_S37_bc37__testmultiplegenomes.RAST.CDS.5285 or Lelliottia_amnigena_S37_bc37__testmultiplegenomes.RAST.CDS.5286 or Lelliottia_amnigena_S37_bc37__testmultiplegenomes.RAST.CDS.5283 or Lelliottia_amnigena_S37_bc37__testmultiplegenomes.RAST.CDS.5284.

methanogenesis from H2 and CO2
- H2O + 2 Oxidized ferredoxin + Formyl-methanofurans ⇌ H+ + CO2 + 2 Reduced ferredoxin + Methanofurans in the cytosol. R_rxn46184 (EC 1.2.7.12), encoded by Lelliottia_amnigena_S37_bc37__testmultiplegenomes.RAST.CDS.1691.

prenylated FMNH2 biosynthesis
- Reduced FMN + DMAP ⇌ Phosphate + 3,3,4,5-tetramethyl-7-[(2S,3S,4R)-2,3,4-trihydroxy-5-(phosphonatooxy)pentyl]-2,3-dihydro-1H,7H-naphtho[1,8-fg]pteridine-9,11(8H,10H)-dione in the cytosol. R_rxn46694 (EC 2.5.1.129), encoded by Lelliottia_amnigena_S37_bc37__testmultiplegenomes.RAST.CDS.5096.